(R,R)-butane-2,3-diol biosynthesis in Mycolicibacterium fluoranthenivorans

Class: Polyol metabolism. Proteins placed by automatic annotation (unreviewed entries).

Sub-pathway: (R,R)-butane-2,3-diol from pyruvate
Step 2 of 3: acetolactate decarboxylase (EC 4.1.1.5). Genes: FHU31_002801 (A0A7X5ZDA4)
  (2S)-2-acetolactate + H(+) = (R)-acetoin + CO2 [RHEA:21580]
